sinapate ester biosynthesis

Organism: Zea mays P39
Source: MaizeGDB_E2P2_P39 E2P2 pathway table (computationally predicted pathway/genome database)

Reaction steps:
1. 1-O-sinapoyl-β-D-glucose + choline => O-sinapoylcholine + D-glucopyranose (EC 2.3.1.91; 2.3.1.91-RXN)
   enzyme: sinapoylglucose--choline O-sinapoyltransferase, encoded by Zm00040ab325730
   follows step 3
2. H2O + O-sinapoylcholine => H+ + choline + sinapate (EC 3.1.1.49; SINAPINE-ESTERASE-RXN)
   enzyme: sinapine esterase, encoded by Zm00040ab030940, Zm00040ab031020, Zm00040ab068020, Zm00040ab168630, Zm00040ab168690, Zm00040ab168700, Zm00040ab168720, Zm00040ab168740, Zm00040ab168750, Zm00040ab172500, Zm00040ab238440, Zm00040ab350270, Zm00040ab350290, Zm00040ab360320, Zm00040ab360360, Zm00040ab381580, Zm00040ab382860, Zm00040ab407680
3. UDP-α-D-glucose + sinapate => 1-O-sinapoyl-β-D-glucose + UDP (EC 2.4.1.120; SINAPATE-1-GLUCOSYLTRANSFERASE-RXN)
   no enzyme is linked to this step in the database
4. 2 1-O-sinapoyl-β-D-glucose => 1,2-di-O-sinapoyl-β-D-glucose + D-glucopyranose (EC 2.3.1.103; 2.3.1.103-RXN)
   no enzyme is linked to this step in the database
5. 1-O-sinapoyl-β-D-glucose + (S)-malate => sinapoyl-(S)-malate + D-glucopyranose (EC 2.3.1.92; 2.3.1.92-RXN)
   no enzyme is linked to this step in the database
   follows step 3

Genes (19): Zm00040ab325730, Zm00040ab030940, Zm00040ab031020, Zm00040ab068020, Zm00040ab168630, Zm00040ab168690, Zm00040ab168700, Zm00040ab168720, Zm00040ab168740, Zm00040ab168750, Zm00040ab172500, Zm00040ab238440, Zm00040ab350270, Zm00040ab350290, Zm00040ab360320, Zm00040ab360360, Zm00040ab381580, Zm00040ab382860, Zm00040ab407680

Identifier: PWY-3301
Pathway class: Cinnamate Biosynthesis
Linked pathways: sinapate -> ferulate and sinapate biosynthesis -> free phenylpropanoid acid biosynthesis
Evidence in the reference record: experimental
References: PMID 8972602, 11080303, 8382030, 15053762, 9880351, 11080161, 0009618461

Summary (from the reference record of this pathway):
General information: Sinapoylesters (sinapoylmalate, sinapoylcholine) have been found predominantly in the Brassicaceae family, where those esters are among the major soluble phenylpropanoid metabolites to be accumulated [PMID 8972602]. While the function of sinapoylcholine as such is not yet elucidated, sinapoylmalate has been found to act as an UV-B protectant in vegetative plant tissues [PMID 11080303]. It has been established that each of the sinapoyl esters are produced and utilized at different times in the course of the plant's development. During the germination of the seeds the formation of sinapoylglucose and sinapoylcholine prevails, which is reflected by the fact that most crucifer seeds are especially rich of sinapoylcholine (sinapine) [PMID 8382030]. The sinapine esterase hydrolyzes sinapine producing sinapate and choline which has been proposed to be needed for the biosynthesis of phosphatidylcholine (choline biosynthesis III) in the growing seedlings. In this development stage the seedlings use the released sinapate to produce sinapoylmalate via the intermediate sinapoylglucose [PMID 8972602] to increase UV-B tolerance. Sinapoylmalate is not produced under light limiting conditions, implicating that a light factor may be required for the final assembly of the compound [PMID 9880351]. This finding fits in the role and timed appearance of sinapoylmalate. Indeed, dark-grown seedlings contain considerably less sinapoylmalate and accumulate another sinapate ester, 1,2-disinapoylglucose instead. This has been discussed as a 'disproportionation' reaction to channel 1-sinapoylglucose towards diverse metabolic products in response to developmental circumstances. It has been shown that the biosynthesis and deposition of sinapate esters takes place in the vacuole, whereas the energy rich compound sinapoylglucose is probably formed in the cytosol. Sinapoylmalate has also been found to be accumulated in the adaxial surface of the leaves, suggesting the possibility of a transportation step between biosynthesis and accumulation of sinapate esters [PMID 9880351]. Special information: The sinapate ester pathway is governed by five enzymes, which appear to be transcriptional regulated in response to seed and seedling development. It has been proposed that the transcriptional control of the glucosyltransferase and sinapoyltransferases link sinapate to the sinapate ester pathway in a coordinated manner [PMID 15053762]. However, how the sinapate ester pathway is actually regulated is still a matter of debate. Based on results with a mutant line of Arabidopsis thaliana with enhanced expression of the gene encoding cinnamate 4-hydroxylase (C4H) coinciding with a increased production of sinapate esters, the C4H was proposed to be the rate-limiting step of this pathway [PMID 11080161]. This enzyme catalyzes the first step in the phenylpropanoid acid biosynthetic sequence leading to sinapic acid, the direct precursor for the sinapate esters. This sequence is also involved in the biosynthesis of syringyl lignin, where the ferulate-5-hydroxylase (F5H) catalyzing the final step to sinapate, is considered as a rate-limiting step [PMID 0009618461]. Consequently, this enzyme was proposed to be regulatory for the sinapate ester biosynthesis as well. However, Ruegger and coworkers [PMID 9880351] could demonstrate that, while F5H is regulatory involved in the making of syringyl lignin its role in sinapate ester biosynthesis is different. The results of this work point out either a more upstream transcriptional regulation excluding the phenylpropanoid acid pathway or a regulation which may be posttranscriptional in nature. Sinapoylesters are considered as antinutritive compounds, contributing to bitter taste, forming complexes with proteins during oil refining, and overall diminishing the value of seeds for human purposes. Special attention within this area is given to the prime model plant Arabidopsis thaliana, where the pathway has already been investigated on the molecular level [PMID 15053762].
